L-valine biosynthesis in Streptomyces rubrolavendulae

Class: Amino-acid biosynthesis. Proteins placed by automatic annotation (unreviewed entries).

Sub-pathway: L-valine from pyruvate
Step 1 of 4: acetolactate synthase (EC 2.2.1.6). Genes: ilvB1 (A4G23_04073, A0A1D8G6W1), ilvH (A4G23_04074, A0A1D8G6W5)
  2 pyruvate + H(+) = (2S)-2-acetolactate + CO2 [RHEA:25249]
Step 2 of 4: ketol-acid reductoisomerase (NADP(+)) (EC 1.1.1.86); ketol-acid reductoisomerase [NAD(P)(+)] (EC 1.1.1.383). Genes: ilvC (A4G23_04075, A0A1D8G6Z4)
  (2R)-2,3-dihydroxy-3-methylbutanoate + NADP(+) = (2S)-2-acetolactate + NADPH + H(+) [RHEA:22068]
  (2R,3R)-2,3-dihydroxy-3-methylpentanoate + NADP(+) = (S)-2-ethyl-2-hydroxy-3-oxobutanoate + NADPH + H(+) [RHEA:13493]
Step 3 of 4: dihydroxy-acid dehydratase (EC 4.2.1.9). Genes: ilvD (A4G23_03149, A0A1D8G494)
  (2R,3R)-2,3-dihydroxy-3-methylpentanoate = (S)-3-methyl-2-oxopentanoate + H2O [RHEA:27694]
  (2R)-2,3-dihydroxy-3-methylbutanoate = 3-methyl-2-oxobutanoate + H2O [RHEA:24809]
Step 4 of 4: branched-chain-amino-acid transaminase (EC 2.6.1.42). Genes: ilvE_2 (A4G23_04084, A0A1D8G6Y4)
  L-isoleucine + 2-oxoglutarate = (S)-3-methyl-2-oxopentanoate + L-glutamate [RHEA:24801]
  L-valine + 2-oxoglutarate = 3-methyl-2-oxobutanoate + L-glutamate [RHEA:24813]
  L-leucine + 2-oxoglutarate = 4-methyl-2-oxopentanoate + L-glutamate [RHEA:18321]
